Organism: Simplicispira suum SC1-8, genome GCF_003008595.1 (Betaproteobacteria); 15 of 23 orthologous groups of one pathway present.

- AroG1, 3-deoxy-D-arabino-heptulosonate 7-phosphate (DAHP) synthase (COG0722; EC 2.5.1.54): C6571_RS07415 (WP_106446116.1, 372 aa), C6571_RS11000 (WP_106446718.1, 375 aa)
  D-erythrose 4-phosphate + phosphoenolpyruvate + H2O = 7-phospho-2-dehydro-3-deoxy-D-arabino-heptonate + phosphate
- AroB, 3-dehydroquinate synthetase (COG0337; EC 4.2.3.4): C6571_RS04055 (WP_245901496.1, 375 aa)
  7-phospho-2-dehydro-3-deoxy-D-arabino-heptonate = 3-dehydroquinate + phosphate
- AroQ, 3-dehydroquinate dehydratase (COG0757; EC 4.2.1.10): C6571_RS01510 (WP_106445133.1, 147 aa)
  3-dehydroquinate = 3-dehydroshikimate + H2O
- AroE, Shikimate 5-dehydrogenase (COG0169; EC 1.1.1.25): C6571_RS10940 (WP_106446706.1, 288 aa)
  shikimate + NADP(+) = 3-dehydroshikimate + NADPH + H(+)
- AroK, Shikimate kinase (COG0703; EC 2.7.1.71): C6571_RS04060 (WP_106445558.1, 192 aa)
  shikimate + ATP = 3-phosphoshikimate + ADP + H(+)
- AroC, Chorismate synthase (COG0082; EC 4.2.3.5): C6571_RS01175 (WP_106445076.1, 365 aa)
  5-O-(1-carboxyvinyl)-3-phosphoshikimate = chorismate + phosphate
- PheA, Chorismate mutase (COG1605; EC 5.4.99.5): C6571_RS05575 (WP_106445816.1, 111 aa)
  chorismate = prephenate
- TyrA, Prephenate dehydrogenase (COG0287; EC 1.3.1.12): C6571_RS02390 (WP_106445273.1, 293 aa)
  prephenate + NAD(+) = 3-(4-hydroxyphenyl)pyruvate + CO2 + NADH
- TrpE, Anthranilate/para-aminobenzoate synthases component I (COG0147): C6571_RS05580 (WP_106445817.1, 499 aa), C6571_RS11860 (WP_106448209.1, 610 aa)
- PabA, Anthranilate/para-aminobenzoate synthase component II (glutamine amidotransferase) (COG0512): C6571_RS05570 (WP_106445815.1, 199 aa)
- TrpD, Anthranilate phosphoribosyltransferase glycosyltransferase domain (COG0547; EC 2.4.2.18): C6571_RS05560 (WP_211300698.1, 343 aa), C6571_RS13035 (WP_106448237.1, 311 aa)
  N-(5-phospho-beta-D-ribosyl)anthranilate + diphosphate = 5-phospho-alpha-D-ribose 1-diphosphate + anthranilate
- TrpF, Phosphoribosylanthranilate isomerase (COG0135; EC 5.3.1.24): C6571_RS02870 (WP_106445352.1, 245 aa)
  N-(5-phospho-beta-D-ribosyl)anthranilate = 1-(2-carboxyphenylamino)-1-deoxy-D-ribulose 5-phosphate
- TrpC, Indole-3-glycerol phosphate synthase (COG0134; EC 4.1.1.48): C6571_RS05555 (WP_106445812.1, 266 aa)
  1-(2-carboxyphenylamino)-1-deoxy-D-ribulose 5-phosphate + H(+) = (1S,2R)-1-C-(indol-3-yl)glycerol 3-phosphate + CO2 + H2O
- TrpA, Tryptophan synthase alpha chain (COG0159; EC 4.2.1.20): C6571_RS02880 (WP_106445354.1, 269 aa)
  (1S,2R)-1-C-(indol-3-yl)glycerol 3-phosphate + L-serine = D-glyceraldehyde 3-phosphate + L-tryptophan + H2O
- TrpB, Tryptophan synthase beta chain (COG0133; EC 4.2.1.20): C6571_RS02875 (WP_106445353.1, 423 aa), C6571_RS05545 (WP_106445810.1, 399 aa)
  (1S,2R)-1-C-(indol-3-yl)glycerol 3-phosphate + L-serine = D-glyceraldehyde 3-phosphate + L-tryptophan + H2O
Not found in this genome: AroGA (COG2876), AroG2 (COG3200), AroD (COG0710), AroK2 (COG1685), AroA (COG0128), AroH (COG4401), PheA2 (COG0077), TrpB2 (COG1350)

Pathway or system: Aromatic amino acid biosynthesis.
